Organism: Coffea canephora
Source: MapMan bin assignment (PLAZA 5.0)

Genes assigned to this bin (2):
- Cc01_g09270
- Cc06_g05710

MapMan bin: External stimuli response > light > UV-A/blue light > cryptochrome-mediated photoperception > cryptochrome-signalling inhibitor (BIC)
Identifier: 26.1.2.1.3
Parent bin: External stimuli response > light > UV-A/blue light > cryptochrome-mediated photoperception
